Type III secretion system in Acetomicrobium mobile DSM 13181

Genome GCF_000266925.1 (Synergistota); 5 of 37 orthologous groups present.

- MltE, Lytic murein transglycosylase or regulatory protein (may contain LysM/invasin domain), includes type III secretion system proteins IagB/IpgF/YsaH (COG0741): ANAMO_RS00040 (WP_014805922.1, 233 aa), ANAMO_RS01320 (WP_014806165.1, 186 aa), ANAMO_RS05310 (WP_014806925.1, 654 aa)
- SctL, Flagellar biosynthesis/Type III secretion system stator protein FliH/YscL/OrgB/HrpE, SctL family (COG1317): ANAMO_RS01305 (WP_014806162.1, 289 aa)
- SctN, Flagellar biosynthesis/Type III secretion system ATPase FliI/YscN/InvC/EscN, SctN family (COG1157): ANAMO_RS01310 (WP_014806163.1, 446 aa)
- SctQ, Flagellar biosynthesis/Type III secretion system protein FliN/YscQ/SpaO/HrcQ, SctQ family (COG1886): ANAMO_RS01370 (WP_014806175.1, 369 aa)
- YlqH, Type III secretion system substrate exporter, FlhB-like (COG2257): ANAMO_RS01230 (WP_014806147.1, 102 aa)
Not found in this genome: FlgN (COG3418), LcrH (COG6021), LcrQ (COG6030), SctA (COG6009), SctB (COG6010), SctD (COG6011), SctE (COG5613), SctF (COG6012), SctG (COG3126), SctI (COG6013), SctJ (COG4669), SctK (COG6014), SctO (COG6015), SctP (COG6016), SctR (COG4790), SctS (COG4794), SctT (COG4791), SctU (COG4792), SctV (COG4789), SctW (COG6017), SycN (COG6023), TyeA (COG6024), YopE (COG6025), YopH (COG5599), YopM (COG4886), YopP (COG6026), YopR (COG6028), YopT (COG6029), YscB (COG6020), YscE (COG6019), YscG (COG6018), YscX (COG6022)
